Organism: Trochodendron aralioides
Source: MapMan bin assignment (PLAZA 5.0)

Biosynthesis (11):
TAR622G0479, TAR381G1300, TAR381G1306, TAR633G0550, TAR636G2517, TAR626G0422, TAR629G1468, TAR374G0304, TAR371G1008, TAR623G0072, TAR628G1699

Perception and signal transduction (42):
TAR365G1229, TAR369G0239, TAR371G0701, TAR375G0685, TAR376G0610, TAR376G0656, TAR376G0944, TAR381G0048, TAR381G0399, TAR381G0621, TAR381G0723, TAR381G0791, TAR486G0002, TAR521G0004, TAR623G0015, TAR623G0141, TAR623G0623, TAR623G1690, TAR624G0090, TAR624G0292, TAR624G0919, TAR625G0241, TAR625G0343, TAR625G0720, TAR625G1455,
TAR626G0826, TAR627G0206, TAR627G0472, TAR627G0489, TAR627G1099, TAR628G0677, TAR628G1228, TAR628G1672, TAR629G1106, TAR629G1138, TAR629G1496, TAR633G0797, TAR633G1949, TAR636G1133, TAR636G1850, TAR636G2308, TAR636G3002

Conjugation and degradation (7):
TAR126G0001, TAR383G0269, TAR371G0363, TAR633G0931, TAR625G1211, TAR633G2650, TAR625G0359

MapMan bin: Phytohormone action > brassinosteroid
Identifier: 11.3
Parent bin: Phytohormone action
Child terms with annotated genes: Phytohormone action > brassinosteroid > biosynthesis (11); Phytohormone action > brassinosteroid > perception and signal transduction (42); Phytohormone action > brassinosteroid > conjugation and degradation (7)
